# Vesicle trafficking > post-Golgi trafficking > clathrin coated vesicle (CCV) machinery > AP-2 cargo adaptor complex > medium subunit mu (AP2M)

Organism: Triticum dicoccoides
Source: MapMan bin assignment (PLAZA 5.0)

Genes assigned to this bin (2):
- LOC119317481 (AP-2 complex subunit mu)
- LOC119323626 (AP-2 complex subunit mu)

Identifier: 22.3.1.3.3
Parent bin: Vesicle trafficking > post-Golgi trafficking > clathrin coated vesicle (CCV) machinery > AP-2 cargo adaptor complex
